Organism: Carica papaya
Source: MapMan bin assignment (PLAZA 5.0)

Genes assigned to this bin (1):
- Cpa.g.sc37.106

MapMan bin: Phytohormone action > salicylic acid > conjugation and degradation > salicylic acid 3-hydroxylase (DLO)
Identifier: 11.8.3.4
Parent bin: Phytohormone action > salicylic acid > conjugation and degradation
